Dimethylallyl diphosphate biosynthesis in Tigriopus californicus

Class: Isoprenoid biosynthesis. Proteins placed by automatic annotation (unreviewed entries).

Sub-pathway: dimethylallyl diphosphate from isopentenyl diphosphate
Step 1 of 1: isopentenyl-diphosphate Delta-isomerase (EC 5.3.3.2). Genes: TCAL_04152 (A0A553NU75)
  isopentenyl diphosphate = dimethylallyl diphosphate [RHEA:23284]
